Organism: Avicennia marina
Source: MapMan bin assignment (PLAZA 5.0)

Genes assigned to this bin (3):
- MSTRG.19150
- MSTRG.26713
- MSTRG.21136

MapMan bin: Vesicle trafficking > post-Golgi trafficking > target membrane fusion > membrane fusion complexes > Qc-type SNARE components > SYP7-group component
Identifier: 22.3.5.1.4.3
Parent bin: Vesicle trafficking > post-Golgi trafficking > target membrane fusion > membrane fusion complexes > Qc-type SNARE components
